Pentose and glucuronate interconversions in Acinetobacter guillouiae MSP4 18
Subsystem of AGORA2 Acinetobacter guillouiae MSP4 18, a genome-scale metabolic model of Acinetobacter guillouiae MSP4 18, version 2.01. It holds 3 reactions and 3 genes.

1. 2,5-dioxopentanoate:NADP+ 5-oxidoreductase, EC 1.2.1.3, 1.2.1.26
   2,5-Dioxopentanoate + Water + Nicotinamide adenine dinucleotide phosphate <=> 2-Oxoglutarate + 2 proton + Nicotinamide adenine dinucleotide phosphate - reduced  (cytosol)
   Genes: L291_RS09570

2. arabinose-5-phosphate isomerase, EC 5.3.1.13
   D-ribulose 5-phosphate(2-) <=> D-Arabinose 5-phosphate  (cytosol)
   Genes: L291_RS20180

3. UDPglucoseNAD+ oxidoreductase, EC 1.1.1.22
   Water + 2 Nicotinamide adenine dinucleotide + UDPglucose <=> 3 proton + 2 Nicotinamide adenine dinucleotide - reduced + UDP-D-glucuronate  (cytosol)
   Genes: L291_RS09320

Genes: L291_RS09570, L291_RS20180, L291_RS09320